A KEGG organism pathway
Organism: Rhizobium lentis (Prokaryotes > Bacteria > Alphaproteobacteria > Rhizobium)
Genes are placed on KEGG's reference pathway by orthology. The organism may not use every step.

Reactions:
* L-Selenocysteine => L-Alanine + Hydrogen selenide. L-Selenocysteine + Reduced acceptor <=> Hydrogen selenide + L-Alanine + Acceptor (R03599, EC 4.4.1.16). Catalysed by cysteine desulfurase / selenocysteine lyase: J0663_20765, J0663_30330.
* Selenate => Adenylyl selenate. ATP + Selenate <=> Diphosphate + Adenylyl selenate (R04929, EC 2.7.7.4). Catalysed by sulfate adenylyltransferase subunit 1: cysN (J0663_14370); sulfate adenylyltransferase subunit 2: cysD (J0663_14375).
* L-Selenocystathionine => Selenohomocysteine. L-Selenocystathionine + H2O <=> Selenohomocysteine + Ammonia + Pyruvate (R04941, EC 4.4.1.13). Catalysed by cysteine-S-conjugate beta-lyase: J0663_18895.
* Selenohomocysteine => L-Selenomethionine. Selenohomocysteine + 5-Methyltetrahydropteroyltri-L-glutamate <=> L-Selenomethionine + Tetrahydropteroyltri-L-glutamate (R09365, EC 2.1.1.13). Catalysed by 5-methyltetrahydrofolate--homocysteine methyltransferase: metH (J0663_02040).
* L-Selenomethionine => Methaneselenol. L-Selenomethionine + H2O <=> Methaneselenol + Ammonia + 2-Oxobutanoate (R04770, EC 4.4.1.11). Catalysed by methionine-gamma-lyase: J0663_25065, J0663_30340.
* L-Selenomethionine => Selenomethionyl-tRNA(Met). ATP + L-Selenomethionine + tRNA(Met) <=> AMP + Diphosphate + Selenomethionyl-tRNA(Met) (R04773, EC 6.1.1.10). Catalysed by methionyl-tRNA synthetase: J0663_14795, J0663_20225.
* Selenite => Hydrogen selenide. Hydrogen selenide + 3 NADP+ + 3 H2O <=> Selenite + 3 NADPH + 5 H+ (R03596, EC 1.8.1.9). Catalysed by thioredoxin reductase (NADPH): trxB (J0663_02425), J0663_04970.
* Methylselenic acid => Methaneselenol. 2 NADPH + 2 H+ + Methylselenic acid <=> 2 NADP+ + 2 H2O + Methaneselenol (R09372, EC 1.8.1.9). Catalysed by thioredoxin reductase (NADPH): trxB, J0663_04970.

Name of this pathway: Selenocompound metabolism - Rhizobium lentis
KEGG pathway rln00450
Class: Metabolism > Metabolism of other amino acids
